fatty acid beta-oxidation II (peroxisome) in Burkholderia arboris
Subsystem of 488730.15 (emmamglass/ProbioticsAndWomensHealth), a genome-scale metabolic model of Burkholderia arboris. It holds 3 reactions and 29 genes.
The model file names no subsystems; reactions are grouped by the subsystem or pathway that their identifiers have in BiGG, VMH, KEGG or MetaCyc, so a group may be only a fragment of its pathway.
The model names genes by KEGG entries, such as npp:PP1Y_AT12791. These are probably homologs, not this organism's own genes.

1. Acyl-Coa Oxidase (rxn35692_c), EC 1.3.3.6
   O2 + Myristoyl-CoA => H2O2 + (2E)-Tetradecenoyl-CoA  (cytosol)
   Genes: npp:PP1Y_AT12791 or rpt:Rpal_1908 or sen:SACE_5025 or bcn:Bcen_5651 or boz:DBV39_08730 or mav:MAV_1877 or brc:BCCGELA001_11595 or bsem:WJ12_08250 or ctes:O987_26515 or sphd:HY78_17745 or eke:EK0264_13625 or ppuu:PputUW4_02601 or fre:Franean1_4497 or rpa:RPA4798 or bgq:X265_30600 or reh:H16_B0913 or bceo:I35_5197 or bsem:WJ12_21145 or bcj:BCAL2235 or bstl:BBJ41_37940 or cai:Caci_6995 or bstl:BBJ41_37975 or rpt:Rpal_0885

2. Acyl-Coa Oxidase (rxn35691_c), EC 1.3.3.6
   O2 + Palmitoyl-CoA => (2E)-Hexadecenoyl-CoA + H2O2  (cytosol)
   Genes: npp:PP1Y_AT12791 or rpt:Rpal_1908 or sen:SACE_5025 or bcn:Bcen_5651 or boz:DBV39_08730 or mav:MAV_1877 or brc:BCCGELA001_11595 or bsem:WJ12_08250 or ctes:O987_26515 or sphd:HY78_17745 or eke:EK0264_13625 or ppuu:PputUW4_02601 or fre:Franean1_4497 or rpa:RPA4798 or bgq:X265_30600 or reh:H16_B0913 or bceo:I35_5197 or bsem:WJ12_21145 or bcj:BCAL2235 or bstl:BBJ41_37940 or cai:Caci_6995 or bstl:BBJ41_37975 or rpt:Rpal_0885

3. Acyl-Coa Oxidase (rxn35693_c), EC 1.3.3.6
   Hexanoyl-CoA + O2 => (2E)-Hexenoyl-CoA + H2O2  (cytosol)
   Genes: npp:PP1Y_AT12791 or rpt:Rpal_1908 or gps:C427_1949 or rga:RGR602_PC01282 or sen:SACE_5025 or ctc:CTC_01387 or bcn:Bcen_5651 or boz:DBV39_08730 or reh:H16_B0752 or mav:MAV_1877 or brc:BCCGELA001_11595 or bsem:WJ12_08250 or ctes:O987_26515 or sphd:HY78_17745 or eke:EK0264_13625 or ppuu:PputUW4_02601 or fre:Franean1_4497 or rpa:RPA4798 or bgq:X265_30600 or reh:H16_B0913 or bceo:I35_5197 or bsem:WJ12_21145 or bcj:BCAL2235 or bstl:BBJ41_37940 or cai:Caci_6995 or bstl:BBJ41_37975 or fnu:FN1424 or thac:CSC3H3_17730 or rpt:Rpal_0885